Type IV secretion system in Pelobacter propionicus DSM 2379

Genome GCF_000015045.1 (Thermodesulfobacteriota); 3 of 18 orthologous groups present.

- VirB4, Type IV secretion system ATPase VirB4 (COG3451): PPRO_RS01215 (WP_011734202.1, 815 aa), PPRO_RS18775 (WP_011733885.1, 816 aa)
- VirD4, Type IV secretion/DNA transfer system ATPase VirD4/TraG/TraD (COG3505): PPRO_RS00960 (WP_011734145.1, 457 aa), PPRO_RS18875 (WP_011733905.1, 470 aa)
- TraF, Type IV secretion/DNA transfer system protease TraF (COG4959): PPRO_RS01170 (WP_011734195.1, 164 aa), PPRO_RS18740 (WP_157040149.1, 163 aa)
Not found in this genome: VirB1 (COG6031), VirB2 (COG3838), VirB3 (COG3702), VirB5 (COG6032), VirB6 (COG3704), VirB7 (COG6033), VirB8 (COG3736), VirB9 (COG3504), VirB10 (COG2948), VirB11 (COG0630), VirD2 (COG3843), VirJ (COG3946), TrbD (COG5268), TrbF (COG3701), TrbL (COG3846)
